Vesicle trafficking > endocytic trafficking > ESCRT-mediated sorting > ESCRT-II complex > component VPS36
Brassica rapa, MapMan bin assignment (PLAZA 5.0)

Identifier: 22.4.1.2.3
Parent bin: Vesicle trafficking > endocytic trafficking > ESCRT-mediated sorting > ESCRT-II complex

Genes assigned to this bin (1):
- BraA10t45165Z
